NAD(+) biosynthesis in Streptosporangium canum

Class: Cofactor biosynthesis. Proteins placed by automatic annotation (unreviewed entries).

Sub-pathway: iminoaspartate from L-aspartate (oxidase route)
Step 1 of 1: L-aspartate oxidase (EC 1.4.3.16); nicotinate-nucleotide diphosphorylase (carboxylating) (EC 2.4.2.19). Genes: SAMN05216275_14413 (A0A1I4DY25)
  L-aspartate + O2 = iminosuccinate + H2O2 [RHEA:25876]
  nicotinate beta-D-ribonucleotide + CO2 + diphosphate = quinolinate + 5-phospho-alpha-D-ribose 1-diphosphate + 2 H(+) [RHEA:12733]

Sub-pathway: nicotinate D-ribonucleotide from nicotinate
Step 1 of 1: nicotinate phosphoribosyltransferase (EC 6.3.4.21). Genes: SAMN05216275_103198 (A0A1I3I9Y0)
  5-phospho-alpha-D-ribose 1-diphosphate + nicotinate + ATP + H2O = nicotinate beta-D-ribonucleotide + ADP + phosphate + diphosphate [RHEA:36163]

Sub-pathway: deamido-NAD(+) from nicotinate D-ribonucleotide
Step 1 of 1: nicotinate-nucleotide adenylyltransferase (EC 2.7.7.18). Genes: nadD (SAMN05216275_12124, A0A1I3Y678)
  nicotinate beta-D-ribonucleotide + ATP + H(+) = deamido-NAD(+) + diphosphate [RHEA:22860]

Sub-pathway: NAD(+) from deamido-NAD(+) (L-Gln route)
Step 1 of 1: NAD(+) synthase (glutamine-hydrolyzing) (EC 6.3.5.1). Genes: nadE (SAMN05216275_10793, A0A1I3PI38)
  deamido-NAD(+) + L-glutamine + ATP + H2O = L-glutamate + AMP + diphosphate + NAD(+) + H(+) [RHEA:24384]

Sub-pathway: NAD(+) from deamido-NAD(+) (ammonia route)
Step 1 of 1: NAD(+) synthase (EC 6.3.1.5). Genes: nadE (SAMN05216275_104124, A0A1I3JT49)
  deamido-NAD(+) + NH4(+) + ATP = AMP + diphosphate + NAD(+) + H(+) [RHEA:21188]

Sub-pathway: quinolinate from L-kynurenine
Step 1 of 3: kynurenine 3-monooxygenase (EC 1.14.13.9). Genes: kmo (SAMN05216275_112227, A0A1I3UI96)
  L-kynurenine + NADPH + O2 + H(+) = 3-hydroxy-L-kynurenine + NADP(+) + H2O [RHEA:20545]
Step 2 of 3: kynureninase (EC 3.7.1.3). Genes: kynU (SAMN05216275_12779, A0A1I4A6W2)
  3-hydroxy-L-kynurenine + H2O = 3-hydroxyanthranilate + L-alanine + H(+) [RHEA:25143]
  L-kynurenine + H2O = anthranilate + L-alanine + H(+) [RHEA:16813]
Step 3 of 3: 3-hydroxyanthranilate 3,4-dioxygenase (EC 1.13.11.6). Genes: nbaC (SAMN05216275_12782, A0A1I4A8N0)
  3-hydroxyanthranilate + O2 = (2Z,4Z)-2-amino-3-carboxymuconate 6-semialdehyde [RHEA:17953]

Sub-pathway: quinolinate from iminoaspartate
Step 1 of 1: quinolinate synthase (EC 2.5.1.72). Genes: nadA (SAMN05216275_107146, A0A1I3PNL1)
  iminosuccinate + dihydroxyacetone phosphate = quinolinate + phosphate + 2 H2O + H(+) [RHEA:25888]
